Organism: Mediterraneibacter faecis. Proteins placed by automatic annotation (unreviewed entries).

Sub-pathway: isocitrate from oxaloacetate
Step 1 of 2: citrate synthase (unknown stereospecificity) (EC 2.3.3.16); citrate (Si)-synthase (EC 2.3.3.1). Genes: GMD21_09190 (A0A844KES1), GMD21_14580 (A0A844KH78)
  oxaloacetate + acetyl-CoA + H2O = citrate + CoA + H(+) [RHEA:16845]

Pathway: tricarboxylic acid cycle (carbohydrate metabolism) in Mediterraneibacter faecis.
